# Csa07g054410 targets

Organism: Camelina sativa
Source: PlantRegMap
Method: promoter motif matches that lie in conserved elements or pass the FunTFBS conservation filter

Targets with a functional binding site (FunTFBS) (149):
Csa02g055300 Csa12g055640 Csa14g064500 Csa09g001280 Csa17g005490 Csa19g020970 Csa11g019360 Csa16g046420 Csa19g022970 Csa09g067860 Csa08g037410 Csa02g061350 Csa15g050380 Csa16g041960 Csa16g035290 Csa15g014000 Csa09g087480 Csa07g032530 Csa04g036020 Csa04g028800 Csa05g092200 Csa07g007420 Csa19g033600 Csa15g044490 Csa16g005490
Csa15g084290 Csa02g015680 Csa03g056860 Csa16g025550 Csa07g004640 Csa00532s170 Csa20g002060 Csa17g018480 Csa16g007230 Csa05g035250 Csa09g005510 Csa02g055410 Csa15g027290 Csa11g082750 Csa11g017890 Csa05g015120 Csa09g041170 Csa17g034310 Csa09g067910 Csa11g078670 Csa05g021390 Csa15g047060 Csa06g006490 Csa13g020860 Csa02g075700
Csa04g030600 Csa03g028950 Csa17g092710 Csa10g046930 Csa05g018790 Csa08g023890 Csa03g061160 Csa18g022260 Csa20g050410 Csa05g002870 Csa05g080090 Csa13g043180 Csa20g046120 Csa03g024210 Csa10g016410 Csa15g076830 Csa01g019700 Csa01g027540 Csa09g005500 Csa02g043280 Csa14g025600 Csa15g019930 Csa18g022250 Csa17g003910 Csa11g082950
Csa19g018500 Csa19g056120 Csa14g004820 Csa11g094200 Csa09g068950 Csa07g050400 Csa20g017510 Csa17g026190 Csa18g018770 Csa06g021300 Csa19g027050 Csa11g082960 Csa16g043680 Csa13g034060 Csa10g007690 Csa02g006080 Csa01g025330 Csa16g037870 Csa07g044550 Csa15g018610 Csa20g011550 Csa12g025500 Csa13g030750 Csa03g024200 Csa01g017980
Csa14g025610 Csa03g055240 Csa16g004490 Csa01g034590 Csa09g019790 Csa09g077160 Csa11g093010 Csa12g051690 Csa14g026780 Csa05g083130 Csa04g052680 Csa00535s140 Csa15g036960 Csa15g005000 Csa19g033890 Csa02g061890 Csa20g066350 Csa08g022530 Csa12g026580 Csa13g054100 Csa09g048050 Csa01g025600 Csa06g031080 CRF5 Csa18g022490
Csa04g047800 Csa03g014180 Csa03g015550 Csa12g009140 Csa20g024420 Csa01g034600 Csa15g027300 Csa11g061450 Csa06g042710 Csa17g026200 Csa03g031950 Csa17g094370 Csa15g044100 Csa14g059250 Csa12g026590 Csa18g023820 Csa13g043320 Csa16g015920 Csa16g025560 Csa16g047240 Csa14g032150 Csa17g014390 Csa07g054790 Csa19g051040
